A KEGG organism pathway
Organism: Colossoma macropomum (tambaqui) (Eukaryotes > Animals > Fishes > Characiformes)
The steps and any description are KEGG's general ones. This genome's genes are matched to them by orthology.

Reaction sequence 1:
1) L-Glutamate => gamma-L-Glutamyl-L-cysteine. ATP + L-Glutamate + L-Cysteine <=> ADP + Orthophosphate + gamma-L-Glutamyl-L-cysteine (R00894, EC 6.3.2.2). Catalysed by glutamate---cysteine ligase catalytic subunit: gclc (118810115); glutamate---cysteine ligase regulatory subunit: gclm (118813710).
2) gamma-L-Glutamyl-L-cysteine => Glutathione. ATP + gamma-L-Glutamyl-L-cysteine + Glycine <=> ADP + Orthophosphate + Glutathione (R00497, EC 6.3.2.3). Catalysed by glutathione synthase: gss (118822151).

Further reactions:
gamma-L-Glutamyl-L-cysteine => L-Cysteine + 5-Oxoproline. gamma-L-Glutamyl-L-cysteine <=> 5-Oxoproline + L-Cysteine (R02743, EC 4.3.2.9). Catalysed by gamma-glutamylcyclotransferase: ggctb (118799091), ggcta (118806177).
5-Oxoproline => L-Glutamate. ATP + 5-Oxoproline + 2 H2O <=> ADP + Orthophosphate + L-Glutamate (R00251, EC 3.5.2.9). Catalysed by 5-oxoprolinase (ATP-hydrolysing): oplah (118809130).
NADPH + Glutathione disulfide => NADP+ + Glutathione. 2 Glutathione + NADP+ <=> Glutathione disulfide + NADPH + H+ (R00115, EC 1.8.1.7). Catalysed by glutathione reductase (NADPH): gsr (118807093).
Glutathione => Glutathione disulfide. Hydrogen peroxide + 2 Glutathione <=> Glutathione disulfide + 2 H2O (R00274, EC 1.11.1.9). Catalysed by glutathione peroxidase: gpx1a (118800072), gpx9 (118802904), gpx1b (118808359), gpx3 (118812153), gpx8 (118813009), gpx7 (118822244), gpx2 (118823231).
Glutathione => Cys-Gly + L-Glutamate. Glutathione + H2O <=> Cys-Gly + L-Glutamate (R00494, EC 3.4.19.13). Catalysed by gamma-glutamyltranspeptidase / glutathione hydrolase: 118818798, 118822971, si:ch73-337l15.2 (118827338); gamma-glutamyltranspeptidase / glutathione hydrolase / leukotriene-C4 hydrolase: 118813037, 118813039, 118813040, 118813044, 118813066, 118813067, 118814016, ggt1b (118824475), ggt5b (118824519).
Cys-Gly => Glycine + L-Cysteine. Cys-Gly + H2O <=> L-Cysteine + Glycine (R00899, EC 3.4.11.1, 3.4.11.2). Catalysed by leucyl aminopeptidase: zgc:152830 (118813224); aminopeptidase N: anpepb.1 (118806579), 118806580, 118818919, anpepa (118819133), 118819401; cytosol aminopeptidase: lap3 (118816587).
Glutathione + L-Amino acid => (5-L-Glutamyl)-L-amino acid + Cys-Gly. Glutathione + L-Amino acid <=> Cys-Gly + (5-L-Glutamyl)-L-amino acid (R01262, EC 2.3.2.2). Catalysed by gamma-glutamyltranspeptidase / glutathione hydrolase: 118818798, 118822971, si:ch73-337l15.2; gamma-glutamyltranspeptidase / glutathione hydrolase / leukotriene-C4 hydrolase: 118813037, 118813039, 118813040, 118813044, 118813066, 118813067, 118814016, ggt1b, ggt5b.
(5-L-Glutamyl)-L-amino acid <=> 5-Oxoproline + L-Amino acid (R03749, EC 4.3.2.9). Catalysed by gamma-glutamylcyclotransferase: ggctb, ggcta.
Glutathione => Glutathione disulfide. Insulin + 2 Glutathione <=> Reduced insulin + Glutathione disulfide (R02824, EC 1.8.4.2). Catalysed by protein-disulfide reductase (glutathione): txndc12 (118826245).
Glutathione => Glutathione disulfide. Lipid hydroperoxide + 2 Glutathione <=> Lipid + Glutathione disulfide + 2 H2O (R03167, EC 1.11.1.12). Catalysed by phospholipid-hydroperoxide glutathione peroxidase: gpx4b (118797289), gpx4a (118818681).
RX + Glutathione => R-S-Glutathione. RX + Glutathione <=> Halide + R-S-Glutathione (R03522, EC 2.5.1.18). Catalysed by glutathione S-transferase: mgst2 (118806997), 118810144, 118810145, 118810146, gsto1 (118810515), mgst3b (118810943), 118812505, 118812506, gstr (118812810), gstt1a (118813379), 118813774, mgst3a (118815425), gstt1b (118819920), 118827353, 118827354, 118827355; glutathione S-transferase kappa 1: gstk1 (118820409); glutathione S-transferase P: 118812161; glutathione transferase: lancl1 (118803550).
R-S-Glutathione => R-S-Cysteinylglycine + L-Glutamate. R-S-Glutathione + H2O <=> R-S-Cysteinylglycine + L-Glutamate (R03916, EC 2.3.2.2). Catalysed by gamma-glutamyltranspeptidase / glutathione hydrolase: 118818798, 118822971, si:ch73-337l15.2; gamma-glutamyltranspeptidase / glutathione hydrolase / leukotriene-C4 hydrolase: 118813037, 118813039, 118813040, 118813044, 118813066, 118813067, 118814016, ggt1b, ggt5b.
R-S-Cysteinylglycine => S-Substituted L-cysteine + Glycine. R-S-Cysteinylglycine + H2O <=> S-Substituted L-cysteine + Glycine (R04951, EC 3.4.11.1, 3.4.11.2). Catalysed by leucyl aminopeptidase: zgc:152830; aminopeptidase N: anpepb.1, 118806580, 118818919, anpepa, 118819401; cytosol aminopeptidase: lap3.
Glutathione => Glutathione disulfide. Protein dithiol + Glutathione disulfide <=> Protein disulfide + 2 Glutathione (R03915, EC 1.8.4.2). Catalysed by protein-disulfide reductase (glutathione): txndc12.
Glutathione <=> Cys-Gly + 5-Oxoproline (R11861, EC 4.3.2.7). Catalysed by glutathione-specific gamma-glutamylcyclotransferase: chac2 (118809388), chac1 (118815682).
Glutathione => Glutathione disulfide. 2 Glutathione + ROOH <=> Glutathione disulfide + H2O + ROH (R12578, EC 1.11.1.27). Catalysed by peroxiredoxin 6: prdx6 (118815438), 118826540.
Spermidine => Spermine. S-Adenosylmethioninamine + Spermidine <=> 5'-Methylthioadenosine + Spermine (R02869, EC 2.5.1.22). Catalysed by spermine synthase: sms (118820356).
Tryparedoxin => Tryparedoxin disulfide. 2'-Deoxyribonucleoside diphosphate + Tryparedoxin disulfide + H2O <=> Ribonucleoside diphosphate + Tryparedoxin (R08363, EC 1.17.4.1). Catalysed by ribonucleoside-diphosphate reductase subunit M1: rrm1 (118820338); ribonucleoside-diphosphate reductase subunit M2: rrm2b (118805477), 118815638.
Trypanothione => Trypanothione disulfide. 2'-Deoxyribonucleoside diphosphate + Trypanothione disulfide + H2O <=> Ribonucleoside diphosphate + Trypanothione (R08364, EC 1.17.4.1). Catalysed by ribonucleoside-diphosphate reductase subunit M1: rrm1; ribonucleoside-diphosphate reductase subunit M2: rrm2b, 118815638.
NADP+ => NADPH. Isocitrate + NADP+ <=> 2-Oxoglutarate + CO2 + NADPH + H+ (R00267, EC 1.1.1.42). Catalysed by isocitrate dehydrogenase: idh2 (118801352), idh1 (118808869).
NADP+ => NADPH. 6-Phospho-D-gluconate + NADP+ <=> D-Ribulose 5-phosphate + CO2 + NADPH + H+ (R01528, EC 1.1.1.44). Catalysed by 6-phosphogluconate dehydrogenase: pgd (118822287).
NADP+ => NADPH. beta-D-Glucose 6-phosphate + NADP+ <=> D-Glucono-1,5-lactone 6-phosphate + NADPH + H+ (R02736, EC 1.1.1.363, 1.1.1.49). Catalysed by glucose-6-phosphate 1-dehydrogenase: g6pd (118821964), 118822517.
L-Ornithine => Putrescine. L-Ornithine <=> Putrescine + CO2 (R00670, EC 4.1.1.17). Catalysed by ornithine decarboxylase: odc1 (118823911).
Putrescine => Spermidine. S-Adenosylmethioninamine + Putrescine <=> 5'-Methylthioadenosine + Spermidine (R01920, EC 2.5.1.16). Catalysed by spermidine synthase: srm (118822814).
Cadaverine => Aminopropylcadaverine. S-Adenosylmethioninamine + Cadaverine <=> 5'-Methylthioadenosine + Aminopropylcadaverine (R08359, EC 2.5.1.16). Catalysed by spermidine synthase: srm.

The pathway described above: Glutathione metabolism - Colossoma macropomum (tambaqui)
KEGG pathway cmao00480
Class: Metabolism > Metabolism of other amino acids

Modules complete in this genome:
Glutathione biosynthesis, glutamate => glutathione (M00118)
